Organism: Rozella allomycis CSF55. Proteins placed by automatic annotation (unreviewed entries).

Sub-pathway: acetoacetate and fumarate from L-phenylalanine
Step 3 of 6: 4-hydroxyphenylpyruvate dioxygenase (EC 1.13.11.27). Genes: O9G_001432 (A0A075B3K8)
  3-(4-hydroxyphenyl)pyruvate + O2 = homogentisate + CO2 [RHEA:16189]
Step 6 of 6: fumarylacetoacetase (EC 3.7.1.2). Genes: O9G_002194 (A0A075AUX7)
  4-fumarylacetoacetate + H2O = acetoacetate + fumarate + H(+) [RHEA:10244]

Not placed at a step:
Other members. Genes: O9G_002196 (A0A075AQ38), O9G_002684 (A0A075B0J1)

Pathway: L-phenylalanine degradation (amino-acid degradation) in Rozella allomycis CSF55.
